A KEGG organism pathway
Organism: Ostrinia nubilalis (European corn borer) (Eukaryotes > Animals > Insects > Lepidoptera)
Derived from the reference map by orthology, which does not show that the pathway is active here.

## Reaction sequence 1
1. D-Galactose <=> alpha-D-Galactose (R10619, EC 5.1.3.3). Catalysed by aldose 1-epimerase: 135081078, 135086675.
2. alpha-D-Galactose => alpha-D-Galactose 1-phosphate. ATP + alpha-D-Galactose <=> ADP + alpha-D-Galactose 1-phosphate (R01092, EC 2.7.1.6). Catalysed by galactokinase: 135074372.
3. alpha-D-Galactose 1-phosphate + UDP-glucose <=> UDP-alpha-D-galactose + D-Glucose 1-phosphate. UDP-glucose + alpha-D-Galactose 1-phosphate <=> D-Glucose 1-phosphate + UDP-alpha-D-galactose (R00955, EC 2.7.7.12). Catalysed by UDPglucose--hexose-1-phosphate uridylyltransferase: Galt (135085474).
4. UDP-alpha-D-galactose <=> UDP-glucose. UDP-glucose <=> UDP-alpha-D-galactose (R00291, EC 5.1.3.2). Catalysed by UDP-glucose 4-epimerase: 135080002, Gale (135082904).

## Further reactions
  D-Galactose <=> Galactitol. D-Galactose + NADH + H+ <=> Galactitol + NAD+ (R01093, EC 1.1.1.21). Catalysed by aldehyde reductase: 135074495, 135085982, 135086146.
  D-Tagatose 6-phosphate <=> D-Tagatose 1,6-bisphosphate. D-Tagatose 6-phosphate + ATP <=> D-Tagatose 1,6-bisphosphate + ADP (R03236, EC 2.7.1.11). Catalysed by 6-phosphofructokinase 1: Pfk (135071725).
  D-Tagatose 6-phosphate <=> D-Tagatose 1,6-bisphosphate. CTP + D-Tagatose 6-phosphate <=> CDP + D-Tagatose 1,6-bisphosphate (R03237, EC 2.7.1.11). Catalysed by 6-phosphofructokinase 1: Pfk.
  D-Tagatose 6-phosphate <=> D-Tagatose 1,6-bisphosphate. UTP + D-Tagatose 6-phosphate <=> UDP + D-Tagatose 1,6-bisphosphate (R03238, EC 2.7.1.11). Catalysed by 6-phosphofructokinase 1: Pfk.
  D-Tagatose 6-phosphate <=> D-Tagatose 1,6-bisphosphate. ITP + D-Tagatose 6-phosphate <=> IDP + D-Tagatose 1,6-bisphosphate (R03239, EC 2.7.1.11). Catalysed by 6-phosphofructokinase 1: Pfk.
  D-Galactose <=> Galactitol. D-Galactose + NADPH + H+ <=> Galactitol + NADP+ (R01095, EC 1.1.1.21). Catalysed by aldehyde reductase: 135074495, 135085982, 135086146.
  alpha-D-Glucose <=> alpha-D-Glucose 6-phosphate. ATP + alpha-D-Glucose <=> ADP + alpha-D-Glucose 6-phosphate (R01786, EC 2.7.1.1). Catalysed by hexokinase: Hex-A (135076178), 135084141.
  alpha-D-Glucose 6-phosphate <=> alpha-D-Glucose. alpha-D-Glucose 6-phosphate + H2O <=> alpha-D-Glucose + Orthophosphate (R01788, EC 3.1.3.9). Catalysed by glucose-6-phosphatase: G6P (135084726).
  Sucrose => D-Glucose + D-Fructose. Sucrose + H2O <=> D-Fructose + D-Glucose (R00801, EC 3.2.1.20). Catalysed by alpha-glucosidase: 135087599, 135088094, 135088105, 135088229; lysosomal alpha-glucosidase: 135077275, 135079277.
  D-Glucose 1-phosphate <=> UDP-glucose. UTP + D-Glucose 1-phosphate <=> Diphosphate + UDP-glucose (R00289, EC 2.7.7.9). Catalysed by UTP--glucose-1-phosphate uridylyltransferase: UGP (135081692).
  D-Glucose 1-phosphate <=> alpha-D-Glucose 6-phosphate (R00959, EC 5.4.2.2). Catalysed by phosphoglucomutase: Pgm1 (135078696); phosphoglucomutase / phosphopentomutase: Pgm2a (135072709).

Name of this pathway: Galactose metabolism - Ostrinia nubilalis (European corn borer)
KEGG pathway onu00052
Class: Metabolism > Carbohydrate metabolism

## Modules complete in this genome
  Galactose degradation, Leloir pathway, galactose => alpha-D-glucose-1P (M00632)
  UDP-Gal biosynthesis, Gal => UDP-Gal (M00554)
